Organism: Kosakonia oryziphila. Proteins placed by automatic annotation (unreviewed entries).

Member: glutathione gamma-glutamate hydrolase (EC 3.4.19.13); gamma-glutamyltransferase (EC 2.3.2.2). Genes: GA0061070_101349 (A0A1C4CW65)
  glutathione + H2O = L-cysteinylglycine + L-glutamate [RHEA:28807]
  an S-substituted glutathione + H2O = an S-substituted L-cysteinylglycine + L-glutamate [RHEA:59468]
  an N-terminal (5-L-glutamyl)-[peptide] + an alpha-amino acid = 5-L-glutamyl amino acid + an N-terminal L-alpha-aminoacyl-[peptide] [RHEA:23904]

Pathway: glutathione metabolism (sulfur metabolism) in Kosakonia oryziphila.
